Organism: Micromonas commoda
Source: MapMan bin assignment (PLAZA 5.0)

Genes assigned to this bin (1):
- MCO04G209

MapMan bin: Cellular respiration > oxidative phosphorylation > NADH dehydrogenase complex > module N (electron input) > component NQO2
Identifier: 2.4.1.1.2
Parent bin: Cellular respiration > oxidative phosphorylation > NADH dehydrogenase complex > module N (electron input)
